Lipid metabolism > fatty acid biosynthesis > citrate shuttle > ATP-dependent citrate lyase heterodimer > alpha chain
Carica papaya, MapMan bin assignment (PLAZA 5.0)

Identifier: 5.1.1.2.1
Parent bin: Lipid metabolism > fatty acid biosynthesis > citrate shuttle > ATP-dependent citrate lyase heterodimer

Genes assigned to this bin (2):
- Cpa.g.sc48.211
- Cpa.g.sc69.74
